Organism: Mus musculus (translated from human by orthology)
Evidence: text mining, prediction, high-throughput screens or automatic expansion of pathway diagrams; not curated as such by hand

Text-mined or predicted regulation:
1. E2f4 (Transcription factor E2F4) regulates transcription of [this gene product] [PAZAR, DoRothEA confidence D; PMID 21247883]
2. Transcription factors without a cited paper, each regulates transcription of [this gene product]: Cebpa, Ctcf, Fos, Hnf4a, Mitf, Stat1, Tfap2c, Znf263 [PAZAR, DoRothEA confidence D]; Foxj2, Rfx1 [ReMap, DoRothEA confidence D]; Max [ENCODE-proximal]

Target: Fam76a
Identifier: Q922G2
Protein name: Protein FAM76A